L-methionine biosynthesis via salvage pathway in Thermococcus indicus

Class: Amino-acid biosynthesis. Proteins placed by automatic annotation (unreviewed entries).

Sub-pathway: S-methyl-5-thio-alpha-D-ribose 1-phosphate from S-methyl-5'-thioadenosine (phosphorylase route)
Step 1 of 1: S-methyl-5'-thioadenosine phosphorylase (EC 2.4.2.28). Genes: mtnP (FH039_00705, A0A4Y5SMS7)
  S-methyl-5'-thioadenosine + phosphate = 5-(methylsulfanyl)-alpha-D-ribose 1-phosphate + adenine [RHEA:11852]
